A KEGG organism pathway
Organism: Kineococcus radiotolerans (Prokaryotes > Bacteria > Actinomycetota > Kineococcus)
The steps and any description are KEGG's general ones. This genome's genes are matched to them by orthology.

Genes:
  Krad_4072: aspartate racemase [K01779; EC 5.1.1.13]

Name of this pathway: Nonribosomal peptide structures - Kineococcus radiotolerans
KEGG pathway kra01054
Class: Metabolism > Metabolism of terpenoids and polyketides
